One subsystem of EMBL GEMs Actinomyces glycerinitolerans, a genome-scale metabolic model of Actinomyces glycerinitolerans: 15 reactions and 10 genes.
The model file names no subsystems; reactions are grouped by the subsystem or pathway that their identifiers have in BiGG, VMH, KEGG or MetaCyc, so a group may be only a fragment of its pathway.

- H+ + 2 Pyruvate → (S)-2-Acetolactate + CO2 in the cytosol. Acetolactate synthase (EC 2.2.1.6), encoded by WP_073327221.1 and WP_073327222.1.
- (R)-2,3-Dihydroxy-3-methylbutanoate + NADP+ ⇌ (S)-2-Acetolactate + H+ + NADPH in the cytosol. Ketol-acid reductoisomerase (2,3-dihydroxy-3-methylbutanoate) (EC 1.1.1.86), encoded by WP_073327219.1.
- (R)-2,3-Dihydroxy-3-methylbutanoate → 3-Methyl-2-oxobutanoate + H2O in the cytosol. Dihydroxy-acid dehydratase (2,3-dihydroxy-3-methylbutanoate) (EC 4.2.1.9), encoded by WP_073328355.1.
- 3-Methyl-2-oxobutanoate + Acetyl-CoA + H2O → 3-Carboxy-3-hydroxy-4-methylpentanoate + CoA + H+ in the cytosol. 2-isopropylmalate synthase (EC 2.3.3.13), encoded by WP_073327225.1.
- 2-Isopropylmaleate + H2O ⇌ 3-Carboxy-3-hydroxy-4-methylpentanoate in the cytosol. 2-isopropylmalate hydratase (EC 4.2.1.33), encoded by WP_073327276.1 and WP_073327277.1.
- 2-Oxoglutarate + L-Valine ⇌ 3-Methyl-2-oxobutanoate + L-Glutamate in the cytosol. Valine transaminase (EC 2.6.1.6), encoded by WP_073327798.1.
- 2-Oxoglutarate + L-Isoleucine ⇌ (S)-3-Methyl-2-oxopentanoate + L-Glutamate in the cytosol. Isoleucine transaminase (EC 2.6.1.42), encoded by WP_073327798.1.
- 2-Oxoglutarate + L-Leucine ⇌ 4-Methyl-2-oxopentanoate + L-Glutamate in the cytosol. Leucine transaminase (EC 2.6.1.67), encoded by WP_073327798.1.
- 3-Carboxy-2-hydroxy-4-methylpentanoate + NAD+ → 3-Carboxy-4-methyl-2-oxopentanoate + H+ + NADH in the cytosol. 3-isopropylmalate dehydrogenase (EC 1.1.1.85), encoded by WP_073327212.1.
- 3-Carboxy-4-methyl-2-oxopentanoate + H+ → 4-Methyl-2-oxopentanoate + CO2 in the cytosol. 2-Oxo-4-methyl-3-carboxypentanoate decarboxylation (EC 1.1.1.85), spontaneous (no gene).
- 3-Carboxy-2-hydroxy-4-methylpentanoate ⇌ 2-Isopropylmaleate + H2O in the cytosol. 3-isopropylmalate dehydratase (EC 4.2.1.33), encoded by WP_073327276.1 and WP_073327277.1.
- L-Threonine → 2-Oxobutanoate + Ammonium in the cytosol. L-threonine deaminase (EC 4.3.1.19), encoded by WP_073328363.1.
- 2-Oxobutanoate + H+ + Pyruvate → (S)-2-Aceto-2-hydroxybutanoate + CO2 in the cytosol. 2-aceto-2-hydroxybutanoate synthase (EC 2.2.1.6), no gene assigned.
- (S)-2-Aceto-2-hydroxybutanoate + H+ + NADPH ⇌ (R)-2,3-Dihydroxy-3-methylpentanoate + NADP+ in the cytosol. Ketol-acid reductoisomerase (2-Acetolactate) (EC 1.1.1.86), encoded by WP_073327219.1.
- (R)-2,3-Dihydroxy-3-methylpentanoate → (S)-3-Methyl-2-oxopentanoate + H2O in the cytosol. Dihydroxy-acid dehydratase (2,3-dihydroxy-3-methylpentanoate) (EC 4.2.1.9), encoded by WP_073328355.1.

Genes: WP_073327221.1, WP_073327222.1, WP_073328355.1, WP_073327798.1, WP_073327212.1, WP_073327276.1, WP_073327277.1, WP_073327225.1, WP_073327219.1, WP_073328363.1

Subsystem: Valine, leucine, and isoleucine metabolism